LPS lipid A biosynthesis in Novipirellula aureliae

Class: Bacterial outer membrane biogenesis. Proteins placed by automatic annotation (unreviewed entries).

Member: UDP-3-O-(3-hydroxymyristoyl)glucosamine N-acyltransferase (EC 2.3.1.191). Genes: lpxD (Q31b_52310, A0A5C6DLJ6)
  a UDP-3-O-[(3R)-3-hydroxyacyl]-alpha-D-glucosamine + a (3R)-hydroxyacyl-[ACP] = a UDP-2-N,3-O-bis[(3R)-3-hydroxyacyl]-alpha-D-glucosamine + holo-[ACP] + H(+) [RHEA:53836]
